Carnitine biosynthesis in Eolophus roseicapilla

Class: Amine and polyamine biosynthesis. Proteins placed by automatic annotation (unreviewed entries).

Member: trimethyllysine dioxygenase (EC 1.14.11.8). Genes: Tmlhe (EOLROS_R11372, A0A851XZB7)
  N(6),N(6),N(6)-trimethyl-L-lysine + 2-oxoglutarate + O2 = (3S)-3-hydroxy-N(6),N(6),N(6)-trimethyl-L-lysine + succinate + CO2 [RHEA:14181]
Member: gamma-butyrobetaine dioxygenase (EC 1.14.11.1). Genes: Bbox1 (EOLROS_R11134, A0A851XQJ6)
  4-(trimethylamino)butanoate + 2-oxoglutarate + O2 = carnitine + succinate + CO2 [RHEA:24028]
